A KEGG organism pathway
Organism: Theileria annulata (Eukaryotes > Protists > Alveolates > Apicomplexans)
Derived from the reference map by orthology, which does not show that the pathway is active here.

Reaction sequence 1
1) D-Mannose => D-Mannose 6-phosphate. ATP + D-Mannose <=> ADP + D-Mannose 6-phosphate (R01326, EC 2.7.1.1). Catalysed by hexokinase: TA19800, TA19810.
2) D-Mannose 6-phosphate <=> D-Mannose 1-phosphate (R01818, EC 5.4.2.8). Catalysed by phosphomannomutase: TA07020.
3) D-Mannose 1-phosphate <=> GDP-mannose. GTP + D-Mannose 1-phosphate <=> Diphosphate + GDP-mannose (R00885, EC 2.7.7.13). Catalysed by mannose-1-phosphate guanylyltransferase: TA14300.

Reaction sequence 2 (genes listed for only part of it)
1) D-Fructose 6-phosphate => D-Glucosamine 6-phosphate. L-Glutamine + D-Fructose 6-phosphate <=> L-Glutamate + D-Glucosamine 6-phosphate (R00768, EC 2.6.1.16). Catalysed by glutamine---fructose-6-phosphate transaminase (isomerizing): TA15930.
2) D-Glucosamine 6-phosphate => N-Acetyl-D-glucosamine 6-phosphate. Reaction R02058. No gene is listed for this step.
3) N-Acetyl-D-glucosamine 6-phosphate <=> N-Acetyl-alpha-D-glucosamine 1-phosphate (R08193, EC 5.4.2.3). Catalysed by phosphoacetylglucosamine mutase: TA15865.
4) N-Acetyl-alpha-D-glucosamine 1-phosphate => UDP-N-acetyl-alpha-D-glucosamine. UTP + N-Acetyl-alpha-D-glucosamine 1-phosphate <=> Diphosphate + UDP-N-acetyl-alpha-D-glucosamine (R00416, EC 2.7.7.23). Catalysed by UDP-N-acetylglucosamine/UDP-N-acetylgalactosamine diphosphorylase: TA20605.

Further reactions
* N-Acetyl-alpha-D-galactosamine 1-phosphate <=> UDP-N-acetyl-D-galactosamine. UTP + N-Acetyl-alpha-D-galactosamine 1-phosphate <=> Diphosphate + UDP-N-acetyl-D-galactosamine (R10183, EC 2.7.7.83). Catalysed by UDP-N-acetylglucosamine/UDP-N-acetylgalactosamine diphosphorylase: TA20605.
* alpha-D-Glucose => alpha-D-Glucose 6-phosphate. ATP + alpha-D-Glucose <=> ADP + alpha-D-Glucose 6-phosphate (R01786, EC 2.7.1.1). Catalysed by hexokinase: TA19800, TA19810.
* D-Fructose 6-phosphate <=> D-Mannose 6-phosphate. D-Mannose 6-phosphate <=> D-Fructose 6-phosphate (R00772, EC 5.3.1.8). Catalysed by mannose-6-phosphate isomerase: TA11125.
* D-Glucosamine => D-Glucosamine 6-phosphate. ATP + D-Glucosamine <=> ADP + D-Glucosamine 6-phosphate (R01961, EC 2.7.1.1). Catalysed by hexokinase: TA19800, TA19810.
* alpha-D-Glucose 6-phosphate <=> beta-D-Fructose 6-phosphate (R02740, EC 5.3.1.9). Catalysed by glucose-6-phosphate isomerase: TA04045.
* alpha-D-Glucose 6-phosphate <=> D-Fructose 6-phosphate (R13199, EC 5.3.1.9). Catalysed by glucose-6-phosphate isomerase: TA04045.
* D-Fructose => D-Fructose 6-phosphate. ATP + D-Fructose <=> ADP + D-Fructose 6-phosphate (R00760, EC 2.7.1.1). Catalysed by hexokinase: TA19800, TA19810.

Name of this pathway: Amino sugar and nucleotide sugar metabolism - Theileria annulata
KEGG pathway tan00520
Class: Metabolism > Glycan biosynthesis and metabolism

Modules complete in this genome
* GDP-Man biosynthesis, Man => GDP-Man (M01015)
* GDP-Man biosynthesis, Fru-6P => GDP-Man (M01000)
